Organism: Salicibibacter kimchii. Proteins placed by automatic annotation (unreviewed entries).

Member: preQ1 synthase (EC 1.7.1.13). Genes: queF (DT065_16855, A0A345C2Q8)
  7-aminomethyl-7-carbaguanine + 2 NADP(+) = 7-cyano-7-carbaguanine + 2 NADPH + 3 H(+) [RHEA:13409]
Member: tRNA-guanosine(34) preQ1 transglycosylase (EC 2.4.2.29). Genes: tgt (DT065_18395, A0A345C3G6)
  7-aminomethyl-7-carbaguanine + guanosine(34) in tRNA = 7-aminomethyl-7-carbaguanosine(34) in tRNA + guanine [RHEA:24104]
Member: S-adenosylmethionine:tRNA ribosyltransferase-isomerase (EC 2.4.99.17). Genes: queA (DT065_18390, A0A345C3G5)
  7-aminomethyl-7-carbaguanosine(34) in tRNA + S-adenosyl-L-methionine = epoxyqueuosine(34) in tRNA + adenine + L-methionine + 2 H(+) [RHEA:32155]
Member: epoxyqueuosine reductase (EC 1.17.99.6). Genes: queG (DT065_17885, A0A345C376)
  epoxyqueuosine(34) in tRNA + AH2 = queuosine(34) in tRNA + A + H2O [RHEA:32159]

Pathway: tRNA-queuosine biosynthesis (trna modification) in Salicibibacter kimchii.
